A KEGG organism pathway
Organism: Gloeothece verrucosa (Prokaryotes > Bacteria > Cyanobacteriota > Gloeothece)
Genes are placed on KEGG's reference pathway by orthology. The organism may not use every step.

## Genes
* Cyan7822_5662: short-chain dehydrogenase/reductase SDR [K00076; EC 1.1.1.159]

The pathway described above: Secondary bile acid biosynthesis - Gloeothece verrucosa
KEGG pathway cyj00121
Class: Metabolism > Lipid metabolism
